Organism: Mycolicibacterium tokaiense. Proteins placed by automatic annotation (unreviewed entries).

Sub-pathway: S-methyl-5-thio-alpha-D-ribose 1-phosphate from S-methyl-5'-thioadenosine (phosphorylase route)
Step 1 of 1: S-methyl-5'-thioadenosine phosphorylase (EC 2.4.2.28). Genes: mtnP (NCTC10821_01780, A0A378TBX3)
  S-methyl-5'-thioadenosine + phosphate = 5-(methylsulfanyl)-alpha-D-ribose 1-phosphate + adenine [RHEA:11852]

Pathway: L-methionine biosynthesis via salvage pathway (amino-acid biosynthesis) in Mycolicibacterium tokaiense.
